Vagococcus lutrae VF20

Carbohydrate-active enzymes of this genome, by CAZy family (locus or protein name [GenBank protein]).
Taxonomy ID: 81947
Lineage: cellular organisms; Bacteria; Bacillati; Bacillota; Bacilli; Lactobacillales; Enterococcaceae; Vagococcus
Glycoside Hydrolases (GH) in 34 proteins; GlycosylTransferases (GT) in 20 proteins; Polysaccharide Lyases (PL) in 2 proteins; Carbohydrate Esterases (CE) in 2 proteins; Carbohydrate-Binding Modules (CBM) in 4 proteins

GH1 (5): LVJ09_00675 [WEB81530.1]; LVJ09_01750 [WEB81712.1]; LVJ09_07600 [WEB81046.1]; LVJ09_03985 [WEB82120.1]; LVJ09_08925 [WEB81295.1]
GH2 (1): LVJ09_00650 [WEB81525.1]
GH3 (1): LVJ09_08900 (BglX) [WEB81291.1]
GH4 (3): LVJ09_05700 [WEB80710.1]; LVJ09_00615 [WEB81518.1]; LVJ09_01140 [WEB81620.1]
GH13 (3): LVJ09_04695 [WEB82252.1]; LVJ09_07645 (TreC) [WEB81055.1]; LVJ09_04690 [WEB82251.1]
GH18 (1): LVJ09_07835 [WEB81093.1]
GH20 (1): LVJ09_00695 [WEB81534.1]
GH23 (2): LVJ09_08215 [WEB81163.1]; LVJ09_05015 [WEB80578.1]
GH29 (1): LVJ09_00700 [WEB81535.1]
GH32 (1): LVJ09_08685 [WEB81250.1]
GH35 (2): LVJ09_00595 [WEB81514.1]; LVJ09_02630 [WEB81877.1]
GH36 (1): LVJ09_01715 [WEB81705.1]
GH38 (1): LVJ09_08620 [WEB81237.1]
GH65 (1): LVJ09_04615 [WEB82237.1]
GH73 (3): LVJ09_03580 [WEB82047.1]; LVJ09_07140 (fragment) [WEB82333.1]; LVJ09_01985 [WEB81755.1]
GH84 (1): LVJ09_00655 [WEB81526.1]
GH88 (1): LVJ09_00020 [WEB81405.1]
GH92 (1): LVJ09_08605 [WEB81234.1]
GH125 (1): LVJ09_08615 [WEB81236.1]
GH151 (1): LVJ09_07685 [WEB81063.1]
GH170 (2): LVJ09_09125 [WEB81332.1]; LVJ09_05095 [WEB80592.1]
GT2 (7): LVJ09_01980 [WEB81754.1]; LVJ09_01910 [WEB81743.1]; LVJ09_08820 [WEB81276.1]; LVJ09_08800 [WEB81272.1]; LVJ09_01935 [WEB81746.1]; LVJ09_01940 [WEB81747.1]; LVJ09_02060 [WEB81770.1]
GT2+GT2 (1): LVJ09_01915 [WEB82276.1]
GT4 (3): LVJ09_02575 [WEB81867.1]; LVJ09_02050 [WEB81768.1]; LVJ09_02570 [WEB81866.1]
GT8 (1): LVJ09_08920 [WEB82349.1]
GT28 (1): LVJ09_07000 (MurG) [WEB80949.1]
GT51 (3): LVJ09_02845 [WEB81919.1]; LVJ09_05000 [WEB80575.1]; LVJ09_04545 [WEB82224.1]
GT111 (1): LVJ09_02035 [WEB81765.1]
GT119 (2): LVJ09_02735 [WEB81897.1]; LVJ09_04200 [WEB82160.1]
GTnc (1): LVJ09_01970 [WEB82278.1]
PL12 (1): LVJ09_00040 [WEB81409.1]
CE4 (1): LVJ09_07590 [WEB81044.1]
CE9 (1): LVJ09_07945 (NagA) [WEB81113.1]
CBM50 (2): LVJ09_06270 [WEB80810.1]; LVJ09_05290 [WEB80630.1]
CBM50+CBM50+CBM50+CBM50+CBM50+CBM50+CBM50 (1): LVJ09_06795 [WEB82331.1]
CBM70+PL8 (1): LVJ09_00050 [WEB81411.1]